Salmonella enterica subsp. enterica serovar Enteritidis str. EC20121990

Carbohydrate-active enzymes of this genome, by CAZy family (locus or protein name [GenBank protein]).
Taxonomy ID: 1412578
Lineage: cellular organisms; Bacteria; Pseudomonadati; Pseudomonadota; Gammaproteobacteria; Enterobacterales; Enterobacteriaceae; Salmonella; Salmonella enterica; Salmonella enterica subsp. enterica; Salmonella enterica subsp. enterica serovar Enteritidis
Glycoside Hydrolases (GH) in 46 proteins; GlycosylTransferases (GT) in 43 proteins; Carbohydrate Esterases (CE) in 3 proteins; Carbohydrate-Binding Modules (CBM) in 12 proteins

GH1 (2): AV56_20620 [AHR69479.1]; AV56_16500 [AHR68776.1]
GH3 (2): AV56_12210 [AHR68047.1]; AV56_10640 [AHR67775.1]
GH4 (2): AV56_09975 [AHR67662.1]; AV56_23485 [AHR69942.1]
GH8 (1): AV56_19685 [AHR69321.1]
GH13 (4): AV56_08660 [AHR67427.1]; AV56_19980 (MalS) [AHR69371.1]; AV56_06065 [AHR66985.1]; AV56_24220 [AHR70071.1]
GH18+CBM5 (1): AV56_00095 [AHR65976.1]
GH19 (1): AV56_06715 (fragment) [AHR67096.1]
GH19+CBM73 (1): AV56_01355 [AHR66196.1]
GH23 (5): AV56_25015 [AHR70191.1]; AV56_15505 [AHR68599.1]; AV56_07160 (EmtA) [AHR67170.1]; AV56_14480 [AHR68423.1]; AV56_16880 (MltC) [AHR68838.1]
GH23+CBM50+CBM50 (1): AV56_01495 (MltD) [AHR66218.1]
GH24 (2): AV56_19610 (fragment) [AHR69309.1]; AV56_06625 [AHR67083.1]
GH31 (3): AV56_21955 [AHR69694.1]; AV56_00230 [AHR65999.1]; AV56_20450 [AHR69457.1]
GH33 (1): AV56_10390 [AHR67735.1]
GH37 (2): AV56_07175 (TreA) [AHR67173.1]; AV56_19600 (TreF) [AHR69307.1]
GH43 (1): AV56_00870 [AHR66108.1]
GH73 (2): AV56_19970 [AHR69370.1]; AV56_10795 (FlgJ) [AHR67803.1]
GH77 (1): AV56_19125 (MalQ) [AHR69220.1]
GH102 (1): AV56_16140 (MltA) [AHR68714.1]
GH103 (1): AV56_15250 [AHR68551.1]
GH105 (1): AV56_06350 [AHR67032.1]
GH108 (2): AV56_00085 [AHR65974.1]; AV56_08115 [AHR67328.1]
GH127 (1): AV56_20060 [AHR69386.1]
GH186 (2): AV56_10975 (MdoG) [AHR67835.1]; AV56_08305 (MdoD) [AHR67362.1]
GHnc (1): AV56_20740 [AHR69498.1]
GT1 (1): AV56_14910 [AHR68497.1]
GT2 (10): AV56_11785 [AHR67969.1]; AV56_03005 [AHR66483.1]; AV56_10970 [AHR67834.1]; AV56_12880 [AHR68159.1]; AV56_11915 [AHR67994.1]; AV56_20230 [AHR69416.1]; AV56_11935 [AHR67998.1]; AV56_19695 (BcsA) [AHR69323.1]; AV56_11775 [AHR67967.1]; AV56_13445 (short fragment) [AHR68255.1]
GT4 (6): AV56_11860 [AHR67983.1]; AV56_11890 [AHR67989.1]; AV56_20290 [AHR69428.1]; AV56_11780 [AHR67968.1]; AV56_20305 [AHR69431.1]; AV56_20265 [AHR69423.1]
GT5 (1): AV56_19230 (GlgA) [AHR69241.1]
GT8 (2): AV56_20285 [AHR69427.1]; AV56_20280 [AHR69426.1]
GT9 (3): AV56_20250 [AHR69420.1]; AV56_20255 [AHR69421.1]; AV56_20310 [AHR69432.1]
GT19 (1): AV56_01335 (LpxB) [AHR66192.1]
GT20 (1): AV56_06255 [AHR67016.1]
GT26 (1): AV56_21435 [AHR69617.1]
GT28 (1): AV56_00750 (MurG) [AHR66086.1]
GT30 (1): AV56_20315 [AHR69433.1]
GT35 (2): AV56_19225 [AHR69240.1]; AV56_19130 [AHR69221.1]
GT51 (4): AV56_14265 [AHR68387.1]; AV56_18070 (MtgA) [AHR69040.1]; AV56_01120 (MrcB) [AHR66151.1]; AV56_19010 (MrcA) [AHR69200.1]
GT56 (1): AV56_21425 [AHR69615.1]
GT73 (1): AV56_20270 [AHR69424.1]
GT83 (1): AV56_12895 (ArnT) [AHR68162.1]
GT119 (2): AV56_00745 [AHR66085.1]; AV56_03420 [AHR66556.1]
GT120 (1): AV56_21430 [AHR69616.1]
GT121 (1): AV56_20260 [AHR69422.1]
GTnc (2): AV56_11925 [AHR67996.1]; AV56_22760 [AHR69824.1]
CE8 (1): AV56_04200 [AHR66677.1]
CE9 (1): AV56_03675 (NagA) [AHR66592.1]
CE11 (1): AV56_00780 (LpxC) [AHR66092.1]
CBM34+GH13 (1): AV56_02165 [AHR66334.1]
CBM48+GH13 (4): AV56_08665 [AHR67428.1]; AV56_08655 [AHR67426.1]; AV56_19245 [AHR69244.1]; AV56_19240 [AHR69243.1]
CBM50 (4): AV56_16425 [AHR68762.1]; AV56_06460 [AHR67053.1]; AV56_15750 (NlpD) [AHR68645.1]; AV56_15030 [AHR68518.1]